UMP biosynthesis via de novo pathway in Roseivivax sediminis

Class: Pyrimidine metabolism. Proteins placed by automatic annotation (unreviewed entries).

Sub-pathway: (S)-dihydroorotate from bicarbonate
Step 1 of 3: carbamoyl-phosphate synthase (glutamine-hydrolyzing) (EC 6.3.5.5); glutaminase (EC 3.5.1.2). Genes: carA (SAMN04515678_107146, A0A1I1YQ13)
  hydrogencarbonate + L-glutamine + 2 ATP + H2O = carbamoyl phosphate + L-glutamate + 2 ADP + phosphate + 2 H(+) [RHEA:18633]
  L-glutamine + H2O = L-glutamate + NH4(+) [RHEA:15889]
Step 1 of 3: carbamoyl-phosphate synthase (glutamine-hydrolyzing) (EC 6.3.5.5); carbamoyl-phosphate synthase (ammonia) (EC 6.3.4.16). Genes: carB (SAMN04515678_102375, A0A1I1UMD2)
  hydrogencarbonate + L-glutamine + 2 ATP + H2O = carbamoyl phosphate + L-glutamate + 2 ADP + phosphate + 2 H(+) [RHEA:18633]
  hydrogencarbonate + NH4(+) + 2 ATP = carbamoyl phosphate + 2 ADP + phosphate + 2 H(+) [RHEA:18029]
Step 2 of 3: aspartate carbamoyltransferase (EC 2.1.3.2). Genes: pyrB (SAMN04515678_104172, A0A1I1W7T8)
  carbamoyl phosphate + L-aspartate = N-carbamoyl-L-aspartate + phosphate + H(+) [RHEA:20013]
Step 3 of 3: dihydroorotase (EC 3.5.2.3). Genes: pyrC (SAMN04515678_10728, A0A1I1YK36)
  (S)-dihydroorotate + H2O = N-carbamoyl-L-aspartate + H(+) [RHEA:24296]

Sub-pathway: orotate from (S)-dihydroorotate (quinone route)
Step 1 of 1: dihydroorotate dehydrogenase (quinone) (EC 1.3.5.2). Genes: SAMN04515678_11181 (A0A1I2BK21)
  (S)-dihydroorotate + a quinone = orotate + a quinol [RHEA:30187]

Sub-pathway: UMP from orotate
Step 1 of 2: orotate phosphoribosyltransferase (EC 2.4.2.10). Genes: pyrE (SAMN04515678_10729, A0A1I1YFP4)
  orotidine 5'-phosphate + diphosphate = orotate + 5-phospho-alpha-D-ribose 1-diphosphate [RHEA:10380]
Step 2 of 2: orotidine-5'-phosphate decarboxylase (EC 4.1.1.23). Genes: pyrF (SAMN04515678_10575, A0A1I1WS75)
  orotidine 5'-phosphate + H(+) = UMP + CO2 [RHEA:11596]
